Organism: Saccharopolyspora phatthalungensis. Proteins placed by automatic annotation (unreviewed entries).

Sub-pathway: 2,5-dioxopentanoate from D-glucarate
Step 2 of 2: 5-dehydro-4-deoxyglucarate dehydratase (EC 4.2.1.41). Genes: BJ970_003927 (A0A840QGS9), BJ970_007556 (A0A840QHG4)
  5-dehydro-4-deoxy-D-glucarate + H(+) = 2,5-dioxopentanoate + CO2 + H2O [RHEA:24608]

Pathway: D-glucarate degradation (carbohydrate acid metabolism) in Saccharopolyspora phatthalungensis.
